Organism: Lentisphaera profundi SAORIC-696, genome GCF_028728065.1 (Other_Bacteria); 11 of 18 orthologous groups of one pathway present.

- Pgi, Glucose-6-phosphate isomerase (COG0166; EC 5.3.1.9): PQO03_RS04725 (WP_274151524.1, 526 aa)
  alpha-D-glucose 6-phosphate = beta-D-fructose 6-phosphate
- PfkA, 6-phosphofructokinase, ATP- or PPi-dependent (COG0205; EC 2.7.1.11;EC 2.7.1.90): PQO03_RS04640 (WP_274151496.1, 408 aa), PQO03_RS07265 (WP_274149134.1, 546 aa)
  beta-D-fructose 6-phosphate + ATP = beta-D-fructose 1,6-bisphosphate + ADP + H(+); beta-D-fructose 6-phosphate + diphosphate = beta-D-fructose 1,6-bisphosphate + phosphate + H(+)
- RbsK, 6-phosphofructokinase, ribokinase family (COG0524; EC 2.7.1.11): PQO03_RS00275 (WP_274150468.1, 354 aa), PQO03_RS03050 (WP_274151027.1, 364 aa), PQO03_RS08675 (WP_274149571.1, 354 aa), PQO03_RS09115 (WP_274149725.1, 311 aa), PQO03_RS17900 (WP_274152255.1, 286 aa), PQO03_RS19960 (WP_274152878.1, 327 aa)
  beta-D-fructose 6-phosphate + ATP = beta-D-fructose 1,6-bisphosphate + ADP + H(+)
- Fba, Fructose bisphosphate aldolase, class II (COG0191; EC 4.1.2.13): PQO03_RS07910 (WP_274149352.1, 358 aa)
  beta-D-fructose 1,6-bisphosphate = D-glyceraldehyde 3-phosphate + dihydroxyacetone phosphate
- FbaB, Fructose bisphosphate aldolase, class IA (COG1830; EC 4.1.2.13): PQO03_RS04750 (WP_274151533.1, 290 aa)
  beta-D-fructose 1,6-bisphosphate = D-glyceraldehyde 3-phosphate + dihydroxyacetone phosphate
- TpiA, Triosephosphate isomerase (COG0149; EC 5.3.1.1): PQO03_RS07055 (WP_274149064.1, 256 aa)
  D-glyceraldehyde 3-phosphate = dihydroxyacetone phosphate
- GapA, Glyceraldehyde-3-phosphate dehydrogenase (COG0057; EC 1.2.1.12): PQO03_RS14695 (WP_274153945.1, 331 aa), PQO03_RS15435 (WP_274154087.1, 335 aa)
  D-glyceraldehyde 3-phosphate + phosphate + NAD(+) = (2R)-3-phospho-glyceroyl phosphate + NADH + H(+)
- Pgk, 3-phosphoglycerate kinase (COG0126; EC 2.7.2.3): PQO03_RS19645 (WP_274152778.1, 395 aa)
  (2R)-3-phosphoglycerate + ATP = (2R)-3-phospho-glyceroyl phosphate + ADP
- GpmI, Phosphoglycerate mutase, BPG-independent (COG0696; EC 5.4.2.12): PQO03_RS00030 (WP_274150422.1, 547 aa)
  (2R)-2-phosphoglycerate = (2R)-3-phosphoglycerate
- Eno, Enolase (COG0148; EC 4.2.1.11): PQO03_RS19785 (WP_274152820.1, 430 aa)
  (2R)-2-phosphoglycerate = phosphoenolpyruvate + H2O
- PykF, Pyruvate kinase (COG0469; EC 2.7.1.40): PQO03_RS02040 (WP_274150808.1, 485 aa)
  pyruvate + ATP = phosphoenolpyruvate + ADP + H(+)
Not found in this genome: Glk (COG0837), Hxk (COG5026), OxdD (COG2140), Pfk2 (COG4809), Fba1 (COG3588), GpmA (COG0588), ApgM (COG3635)

Pathway or system: Glycolysis.
